Regulon: LOC103862121 targets (part 1 of 2)
Species: Brassica rapa
Database: PlantRegMap

Genes with the motif in their promoter (2026):
LOC103860732, LOC103847469, LOC103847233, LOC103857653, LOC103844872, LOC103829967, LOC103862462, LOC103833458, LOC103863965, LOC103827844, LOC103850454, LOC103835994, LOC103829566, LOC103873800, LOC103874041, LOC103867092, LOC103845618, LOC103854165, LOC103873532, LOC103854471, LOC103867153, LOC103855891, LOC103851349, LOC103852914, LOC103871434,
LOC103839856, LOC103864463, LOC103848302, LOC103863213, LOC103862812, LOC103832258, LOC103834606, LOC103829219, LOC103829920, LOC103827903, LOC103833432, LOC103867648, LOC103844070, LOC103855380, LOC103874214, LOC103831727, LOC103873111, LOC103835863, LOC103859027, LOC103843457, LOC103834204, LOC103855537, LOC103874632, LOC103862122, LOC103829122,
LOC103870468, LOC103828913, LOC103855497, LOC103858114, LOC103832095, LOC103827856, LOC103849918, LOC103831917, LOC103837651, LOC103836514, LOC103867720, LOC103867359, LOC103835186, LOC103836776, LOC103846398, LOC103863195, LOC103838135, LOC103850872, LOC103865575, LOC103839263, LOC103844242, LOC103856614, LOC103843340, LOC103848127, LOC103850334,
LOC103869087, LOC103850555, LOC103869781, LOC103832257, LOC103865552, LOC103855435, LOC103853997, LOC103827782, LOC103871228, LOC103866184, LOC103869856, LOC103869461, LOC103840487, LOC103867229, LOC103855771, LOC103844757, LOC103859195, LOC103845617, LOC103872896, LOC103846898, LOC103828722, LOC103863654, LOC103870974, LOC103841259, LOC103853895,
LOC103845342, LOC103862527, LOC103859417, LOC103875460, LOC103861866, LOC103863398, LOC103833304, LOC103843969, LOC103854578, LOC103838839, TRNAS-UGA, LOC103869928, LOC103869045, LOC103847464, LOC103839308, LOC103868004, LOC103837733, LOC103836155, LOC103866013, LOC103860437, LOC103868585, LOC103874389, LOC103845100, LOC103852039, LOC103840314,
LOC103827753, LOC103845312, LOC103871601, LOC103864756, LOC103832591, LOC103853122, LOC103872893, LOC103841536, LOC103855180, LOC103839903, LOC103862797, LOC103830141, LOC103862714, LOC103834588, LOC103863108, LOC103866230, LOC103857675, LOC103840186, LOC103855026, LOC103870581, LOC103831383, LOC103842036, LOC103831630, LOC103867864, LOC103871085,
LOC103837664, LOC103865561, LOC103847397, LOC103867045, LOC103870612, LOC103868205, LOC103831792, LOC103848002, LOC103836260, LOC103835677, LOC103831181, LOC103837672, LOC103848381, LOC103852904, LOC103828718, LOC103850190, LOC103872820, LOC103871012, LOC103833312, LOC103844049, LOC103835242, LOC103842166, LOC103840605, LOC103831556, LOC103861870,
LOC103860365, LOC103862419, LOC103854586, LOC103840300, LOC103841544, LOC103858282, LOC103839064, LOC103846587, LOC103829559, LOC103874085, LOC103834913, LOC103836720, LOC103850130, LOC103842024, LOC103844780, LOC103872357, LOC103874353, LOC103874318, LOC103852477, LOC103851339, LOC103846299, LOC103841273, LOC103866821, LOC103836905, LOC103839144,
LOC103864919, LOC103856956, LOC103866935, LOC103872247, LOC103858986, LOC103853473, LOC103869460, LOC103842001, LOC103832831, LOC103866151, LOC103866043, LOC103871527, LOC103866587, LOC103859233, LOC103874412, TRNAS-CGA, LOC103850041, LOC103865567, LOC103866413, LOC103866385, LOC103839211, LOC103873180, LOC103870544, LOC103842904, LOC103856597,
LOC103842533, LOC103872721, LOC103851021, LOC103837466, LOC103865814, LOC103864013, LOC103846023, LOC103863910, LOC103848386, LOC103854475, LOC103865904, LOC103846780, LOC103868027, LOC103855305, LOC103863413, LOC103837943, LOC103850119, LOC103855856, LOC103853341, LOC103869382, LOC103854321, LOC103833987, LOC103846855, LOC103861978, LOC103835584,
LOC103870717, LOC103837868, LOC103847430, LOC103850045, LOC103835866, LOC103836509, LOC103828257, LOC103863432, LOC103862621, LOC103834614, LOC103840299, TRNAA-CGC, LOC103870983, LOC103860860, LOC103835199, LOC103871533, LOC103870321, LOC103831791, LOC103838215, LOC103836440, LOC103857748, LOC103832218, LOC103871164, LOC103839262, LOC103858760,
LOC103833770, LOC103838559, LOC103869847, LOC103869525, LOC103867185, LOC103843497, LOC103850625, LOC103872259, LOC103836049, LOC103862481, LOC103868749, LOC103854480, LOC103844760, LOC103831145, LOC103857443, LOC103874417, LOC103830773, LOC103830922, LOC103846968, LOC103847645, LOC103875329, LOC103841286, LOC103842321, LOC103833096, LOC103852533,
LOC103860950, LOC103849088, LOC103865978, LOC103837742, LOC103844958, LOC103844513, LOC103837735, LOC103840160, LOC103854131, LOC103868273, LOC103834416, LOC103840618, LOC103829785, LOC103857087, LOC103836129, LOC103841914, LOC103866654, LOC103855758, LOC103837667, LOC103847241, LOC103873085, LOC103844608, LOC103853006, LOC103861962, LOC103866359,
LOC103862588, LOC103832097, LOC103836495, LOC103834307, LOC103834718, LOC103865291, LOC103852684, LOC103866523, LOC103864129, LOC103854899, LOC103834712, LOC103837979, LOC103852451, LOC103859693, LOC103846702, LOC103864666, LOC103863023, LOC103863850, LOC103853098, LOC103874661, LOC103828545, LOC103845362, LOC103859098, LOC103837714, LOC103840100,
LOC103845691, LOC103830378, LOC103835891, LOC103831810, LOC103837825, LOC103834992, LOC103846458, LOC103830800, LOC103869315, LOC103841118, LOC103842359, LOC103845363, LOC103855152, LOC103841635, LOC103829464, LOC103864204, LOC103858762, LOC103856685, LOC103854591, LOC103838575, LOC103849828, LOC103828629, LOC103867517, LOC103873396, LOC103836349,
LOC103874486, TRNAY-GUA, LOC103832189, LOC103827510, LOC103850196, LOC103847896, LOC103840170, LOC103841218, LOC103850875, LOC103853538, LOC103861418, LOC103848915, LOC103839456, LOC103859939, LOC103871061, LOC103840260, LOC103835055, LOC103833901, LOC103859402, LOC103855219, LOC103839892, LOC103839403, LOC103849819, LOC103830640, LOC103855480,
LOC103845381, LOC103849795, LOC103829820, LOC103867243, LOC103847371, LOC103845454, LOC103855876, LOC103849189, LOC103855197, LOC103852076, LOC103850570, LOC103858396, LOC103871526, LOC103836169, LOC103838042, LOC103837671, LOC103831554, LOC103830803, LOC103855772, LOC103850769, LOC103872768, LOC103842484, LOC103872006, LOC103858424, LOC103857158,
LOC103855456, LOC103850526, LOC103857629, LOC103846480, LOC103856951, LOC103848948, LOC103872911, LOC103864232, LOC103869496, LOC103836876, LOC103851022, LOC103847133, LOC103835209, LOC103849709, LOC103838300, LOC103862746, LOC103842857, LOC103835497, LOC103873593, LOC103837109, LOC103841989, LOC103870470, LOC103830618, LOC103833406, LOC103858573,
LOC103846564, LOC103869816, LOC103850987, LOC103873721, LOC103853941, LOC103868137, LOC103870889, LOC103864294, LOC103845804, LOC103853183, LOC103841874, LOC103862450, LOC103843162, LOC103830450, LOC103828934, LOC103832443, LOC103865874, LOC103867067, LOC103871385, LOC103828410, LOC103839291, LOC103871920, LOC103855603, LOC103829764, LOC103831919,
LOC103846400, LOC103850180, LOC103828604, LOC103861311, LOC103855429, LOC103836441, LOC103829377, LOC103838766, LOC103859471, LOC103863356, LOC103871325, LOC103829012, LOC103846000, LOC103838233, LOC103857171, LOC103871430, LOC103868075, LOC103838844, LOC103853407, LOC103855606, LOC103844030, LOC103873265, LOC103834831, LOC103842730, LOC103852818,
LOC103831234, LOC103853115, LOC103852019, LOC103874499, LOC103865479, LOC103834518, LOC103850609, LOC103835536, LOC103872405, LOC103862064, LOC103864924, LOC103832584, LOC103873283, LOC103838707, LOC103856091, LOC103841245, LOC103827939, LOC103843711, LOC103866529, LOC103872231, LOC103834793, LOC103855562, LOC103847005, LOC103873665, LOC103872174,
LOC103875331, LOC103844765, LOC103875032, LOC103854239, LOC103841505, LOC103837176, LOC103842536, LOC103845805, LOC103857802, LOC103835289, LOC103833182, LOC103843941, LOC103837476, LOC103836942, LOC103855916, LOC103851868, LOC103855578, LOC103851310, LOC103843946, LOC103837803, LOC103836359, LOC103867539, LOC103838689, LOC103842201, LOC103846443,
LOC103871151, LOC103830280, LOC103856615, LOC103854092, LOC103830278, LOC103862539, LOC103859408, LOC103870929, LOC103853325, LOC103842319, LOC103858745, LOC103845930, LOC103853782, LOC103853155, LOC103859549, LOC103859690, LOC103848803, LOC103866335, LOC103850741, LOC103829349, LOC103848766, LOC103846736, LOC103848258, LOC103863140, LOC103864296,
LOC103852112, LOC103849978, LOC103860487, LOC103838947, LOC103868779, LOC103866575, LOC103872153, LOC103845778, LOC103838342, LOC103870959, LOC103845461, LOC103830831, LOC103862486, LOC103870730, LOC103854633, LOC103859706, LOC103866961, LOC103830327, LOC103872359, LOC103843426, LOC103842563, LOC103866643, LOC103866266, LOC103847234, LOC103830491,
LOC103862510, LOC103868314, LOC103874578, LOC103858407, LOC103830914, LOC103831773, LOC103865868, LOC103837280, LOC103828351, LOC103830561, LOC103837323, LOC103873891, LOC103874424, LOC103865643, LOC103836159, LOC103830813, LOC103837191, LOC103843408, LOC103854010, LOC103873477, LOC103846739, LOC103851642, LOC103864170, LOC103854649, LOC103860422,
LOC103874645, LOC103858612, LOC103869145, LOC103840805, LOC103831240, LOC103834832, LOC103834208, LOC103872734, LOC103868609, LOC103860854, LOC103838754, LOC103862757, LOC103842834, LOC103836199, LOC103868569, LOC103870533, LOC103832441, LOC103860363, LOC103846653, LOC103874893, LOC103852814, LOC103870877, LOC103855656, LOC103855439, LOC103859206,
LOC103840620, LOC103850763, LOC103867568, LOC103830761, LOC103852319, LOC103850081, LOC103830990, LOC103859067, LOC103859275, LOC103871152, LOC103842429, LOC103844554, LOC103855687, LOC103841700, LOC103847746, LOC103833082, LOC103845968, LOC103857686, LOC103827645, LOC103859774, LOC103870813, LOC103835672, LOC103874387, LOC103854604, LOC103848404,
LOC103855311, LOC103836634, LOC103842324, LOC103842065, LOC103857991, LOC103847083, LOC103856089, LOC103873803, LOC103850208, LOC103831935, LOC103866399, LOC103845025, LOC103854151, LOC103868632, LOC103837172, LOC103832016, LOC103870588, LOC103869470, LOC103864111, LOC103833094, LOC103857463, LOC103856762, LOC103869073, LOC103852299, LOC103830851,
LOC103837036, LOC103832227, LOC103831493, LOC103852907, LOC103871511, LOC103872662, LOC103845776, LOC103854632, LOC103874641, LOC103859519, LOC103832764, LOC103849433, LOC103867184, LOC103855561, LOC103863008, LOC103859694, LOC103854311, LOC103847298, LOC103851194, LOC103858533, LOC103845318, LOC103834192, LOC103867274, LOC103864418, LOC103833020,
LOC103851812, LOC103842254, LOC103831410, LOC103851754, LOC103873830, LOC103860238, LOC103862123, LOC103852218, LOC103868264, LOC103846063, LOC103844362, LOC103841507, LOC103863580, LOC103874860, LOC103855123, LOC103863281, TRNAN-GUU, LOC103867792, LOC103871046, LOC103841689, LOC103836809, LOC103839195, LOC103872991, LOC103838366, LOC103862810,
LOC103868387, LOC103848190, LOC103865007, LOC103837800, LOC103841246, LOC103856535, LOC103843117, LOC103852918, LOC103843491, LOC103834244, LOC103872819, LOC103857890, LOC103838370, LOC103863386, LOC103831893, LOC103844566, LOC103872747, LOC103837605, LOC103869698, LOC103860072, LOC103844961, LOC103845566, LOC103859987, LOC103853612, LOC103865738,
LOC103850461, LOC103867930, LOC103837589, LOC103846417, LOC103868666, LOC103828968, LOC103865250, LOC103840514, LOC103856855, LOC103838412, LOC103836350, LOC103865654, LOC103852896, LOC103848359, LOC103857112, LOC103833986, LOC103856601, LOC103850018, LOC103831312, LOC103862195, LOC103872057, LOC103835988, LOC103870304, LOC103870577, LOC103868761,
LOC103830217, LOC103837429, TRNAA-UGC, LOC103861585, LOC103829730, LOC103854214, LOC103867247, LOC103869082, LOC103835267, LOC103855486, LOC103859308, LOC103843728, LOC103848020, LOC103865943, LOC103833190, TRNAR-CCU, LOC103837175, LOC103862498, LOC103862867, LOC103851913, LOC103861401, LOC103842372, LOC103855260, LOC103865059, LOC103866916,
LOC103875024, LOC103845058, LOC103845765, LOC103862710, LOC103874522, LOC103850053, LOC103857936, LOC103845976, LOC103839338, LOC103850829, LOC103864509, LOC103842418, LOC103835821, LOC103872854, LOC103853770, LOC103860092, LOC103851542, LOC103859170, LOC103857348, LOC103834599, LOC103844168, LOC103867713, LOC103832236, LOC103830542, LOC103875302,
LOC103844515, LOC103829186, LOC103858317, LOC103873983, TRNAM-CAU, LOC103875251, LOC103852862, LOC103846997, LOC103874732, LOC103845867, LOC103870648, LOC103865542, LOC103833886, LOC103855012, LOC103842244, LOC103839792, LOC103873112, LOC103852142, LOC103838458, LOC103870244, LOC103848923, LOC103872782, LOC103867624, LOC103841917, LOC103836658,
LOC103831587, LOC103850332, LOC103864512, LOC103831248, LOC103831627, LOC103848296, LOC103839914, LOC103872614, LOC103833486, LOC103828770, LOC103866327, LOC103867182, LOC103855437, LOC103845440, LOC103870277, LOC103851003, LOC103849459, LOC103839755, LOC103862864, LOC103854813, LOC103873528, LOC103863082, LOC103856432, LOC103845785, LOC103856918,
LOC103833632, LOC103831664, LOC103831896, LOC103832952, LOC103864176, LOC103869323, LOC103873698, LOC103857175, LOC103839636, LOC103836358, LOC103837367, LOC103847210, LOC103862903, LOC103843153, LOC103861807, LOC103837970, LOC103874908, LOC103855818, LOC103852311, LOC103842869, LOC103860267, LOC103863230, LOC103870956, LOC103859988, LOC103840619,
LOC103845402, LOC103871384, LOC103834193, LOC103846860, LOC103835663, LOC103859616, LOC103829903, LOC103838070, LOC103832020, LOC103836274, LOC103834938, LOC103829557, LOC103831020, LOC103846786, LOC103835283, LOC103834848, LOC103847201, LOC103829118, LOC103853648, LOC103871513, LOC103828249, LOC103863743, LOC103853653, LOC103846695, LOC103859307,
LOC103856869, LOC103847487, LOC103874049, LOC103855501, LOC103869291, LOC103850055, LOC103861918, LOC103869533, LOC103864374, LOC103847420, LOC103853559, LOC103831855, LOC103856919, LOC103857656, LOC103872939, LOC103832312, LOC103862251, LOC103863379, LOC103845281, LOC103832305, LOC103872282, LOC103871439, LOC103868013, LOC103848036, LOC103833218,
LOC103834093, LOC103875265, LOC103842281, LOC103842862, LOC103847648, LOC103872418, LOC103847151, LOC103834604, LOC103870443, LOC103857668, LOC103856302, LOC103830064, LOC103868043, LOC103840244, TRNAT-CGU, LOC103869500, LOC103854746, LOC103853946, LOC103844721, LOC103861094, LOC103845227, LOC103842102, LOC103856566, LOC103859340, LOC103845311,
LOC103857487, LOC103866345, LOC103849634, LOC103830530, LOC103863146, LOC103854267, LOC103829524, LOC103838540, LOC103830448, LOC103843179, LOC103852458, LOC103870940, LOC103837067, LOC103840233, LOC103857669, LOC103875365, LOC103855894, LOC103834720, LOC103859001, LOC103836255, LOC103827659, LOC103873241, LOC103871047, LOC103831337, LOC103841801
